Organism: Zoogloea ramigera. Proteins placed by automatic annotation (unreviewed entries).

Sub-pathway: (S)-dihydroorotate from bicarbonate
Step 1 of 3: carbamoyl-phosphate synthase (glutamine-hydrolyzing) (EC 6.3.5.5); glutaminase (EC 3.5.1.2). Genes: carA (ZRA01_06290, A0A4Y4CQH3)
  hydrogencarbonate + L-glutamine + 2 ATP + H2O = carbamoyl phosphate + L-glutamate + 2 ADP + phosphate + 2 H(+) [RHEA:18633]
  L-glutamine + H2O = L-glutamate + NH4(+) [RHEA:15889]
Step 1 of 3: carbamoyl-phosphate synthase (glutamine-hydrolyzing) (EC 6.3.5.5); carbamoyl-phosphate synthase (ammonia) (EC 6.3.4.16). Genes: carB (ZRA01_06300, A0A4Y4CU64)
  hydrogencarbonate + L-glutamine + 2 ATP + H2O = carbamoyl phosphate + L-glutamate + 2 ADP + phosphate + 2 H(+) [RHEA:18633]
  hydrogencarbonate + NH4(+) + 2 ATP = carbamoyl phosphate + 2 ADP + phosphate + 2 H(+) [RHEA:18029]
Step 2 of 3: aspartate carbamoyltransferase (EC 2.1.3.2). Genes: pyrB (ZRA01_16500, A0A4Y4CX16)
  carbamoyl phosphate + L-aspartate = N-carbamoyl-L-aspartate + phosphate + H(+) [RHEA:20013]
Step 3 of 3: dihydroorotase (EC 3.5.2.3). Genes: pyrC (ZRA01_36160, A0A4Y4D1T3)
  (S)-dihydroorotate + H2O = N-carbamoyl-L-aspartate + H(+) [RHEA:24296]

Sub-pathway: orotate from (S)-dihydroorotate (quinone route)
Step 1 of 1: dihydroorotate dehydrogenase (quinone) (EC 1.3.5.2). Genes: pyrD (ZRA01_28570, A0A4Y4CZ66)
  (S)-dihydroorotate + a quinone = orotate + a quinol [RHEA:30187]

Sub-pathway: UMP from orotate
Step 1 of 2: orotate phosphoribosyltransferase (EC 2.4.2.10). Genes: pyrE (ZRA01_13640, A0A4Y4CQU9)
  orotidine 5'-phosphate + diphosphate = orotate + 5-phospho-alpha-D-ribose 1-diphosphate [RHEA:10380]
Step 2 of 2: orotidine-5'-phosphate decarboxylase (EC 4.1.1.23). Genes: pyrF (ZRA01_10260, A0A4Y4CUN1)
  orotidine 5'-phosphate + H(+) = UMP + CO2 [RHEA:11596]

Not placed at a step:
Other members. Genes: ZRA01_05370 (A0A4Y4CSM6)

Pathway: UMP biosynthesis via de novo pathway (pyrimidine metabolism) in Zoogloea ramigera.
